D-ribose degradation in Mycobacteroides stephanolepidis

Class: Carbohydrate metabolism. Proteins placed by automatic annotation (unreviewed entries).

Sub-pathway: D-ribose 5-phosphate from beta-D-ribopyranose
Step 2 of 2: ribokinase (EC 2.7.1.15). Genes: rbsK (MSTE_01617, A0A1Z4EVH1)
  D-ribose + ATP = D-ribose 5-phosphate + ADP + H(+) [RHEA:13697]
